One subsystem of 2686092.3 (emmamglass/ProbioticsAndWomensHealth), a genome-scale metabolic model of Halobacillus ihumii: 39 reactions and 50 genes.
The model file names no subsystems; reactions are grouped by the subsystem or pathway that their identifiers have in BiGG, VMH, KEGG or MetaCyc, so a group may be only a fragment of its pathway.
The model names genes by KEGG entries, such as hmn:HM131_11585. These are probably homologs, not this organism's own genes.

reaction | equation | compartment | EC | gene rule | PMID
(3R)-3-Hydroxypalmitoyl-[acyl-carrier-protein]:NADP+ oxidoreductase | NADP + R-3-hydroxypalmitoyl-acyl-carrierprotein- + 2 H+ <-> NADPH + 3-oxohexadecanoyl-acp | cytosol | 1.1.1.100, 2.3.1.85, 2.3.1.86 | hmn:HM131_11585 or lfa:LFA_3654 or cace:CACET_c20630 or spoa:EQM13_17665 or mxa:MXAN_6399 or hmn:HM131_19880 or asp:AOR13_2474 or bprs:CK3_19210 or dwd:DSCW_59070 or prd:F7984_06650 or dwd:DSCW_59060 or ast:Asulf_00050 or rer:RER_50700 or bst:GYO_2223 or hli:HLI_01845 or bcl:ABC3620 or hmn:HM131_08080 or hmn:HM131_06285 or hhd:HBHAL_4186 or ain:Acin_1622 or cthi:THC_0500 or vne:CFK40_05090 | -
3-oxoacyl-[acyl-carrier-protein] synthase | Myristoyl-ACP + Malonyl-acyl-carrierprotein- <-> CO2 + 3-oxohexadecanoyl-acp + ACP | cytosol | 2.3.1.179, 2.3.1.180, 2.3.1.41 | hli:HLI_04995 | -
FabD | ACP + H+ + Malonyl-CoA <-> Malonyl-acyl-carrierprotein- + CoA | cytosol | 2.3.1.39, 2.3.1.85, 2.3.1.86 | hli:HLI_01850 | -
3-oxo-hexanoyl-[acyl-carrier protein] synthase | Butyryl-ACP + Malonyl-acyl-carrierprotein- <-> CO2 + 3-Oxohexanoyl-[acp] + ACP | cytosol | 2.3.1.179, 2.3.1.180, 2.3.1.41 | hli:HLI_04995 | -
3-Hydroxyhexanoyl-[Acyl-Carrier Protein] Reductase | D-3-Hydroxyhexanoyl-[acp] + NADP <-> 3-Oxohexanoyl-[acp] + NADPH | cytosol | 1.1.1.100, 2.3.1.85, 2.3.1.86 | hmn:HM131_11585 or lfa:LFA_3654 or cace:CACET_c20630 or spoa:EQM13_17665 or mxa:MXAN_6399 or hmn:HM131_19880 or asp:AOR13_2474 or bprs:CK3_19210 or dwd:DSCW_59070 or prd:F7984_06650 or dwd:DSCW_59060 or ast:Asulf_00050 or rer:RER_50700 or bst:GYO_2223 or hli:HLI_01845 or bcl:ABC3620 or hmn:HM131_08080 or hmn:HM131_06285 or hhd:HBHAL_4186 or ain:Acin_1622 or cthi:THC_0500 or vne:CFK40_05090 | -
3-oxo-decanoyl-[acyl-carrier protein] synthase | Octanoyl-ACP + Malonyl-acyl-carrierprotein- <-> CO2 + 3-oxodecanoyl-acp + ACP | cytosol | 2.3.1.179, 2.3.1.180, 2.3.1.41 | hli:HLI_04995 | -
(3R)-3-Hydroxydecanoyl-[acyl-carrier-protein]:NADP+ oxidoreductase | (R)-3-Hydroxydecanoyl-[acyl-carrier protein] + NADP <-> 3-oxodecanoyl-acp + NADPH + H+ | cytosol | 1.1.1.100, 2.3.1.85, 2.3.1.86 | hmn:HM131_11585 or lfa:LFA_3654 or cace:CACET_c20630 or spoa:EQM13_17665 or mxa:MXAN_6399 or hmn:HM131_19880 or asp:AOR13_2474 or bprs:CK3_19210 or dwd:DSCW_59070 or prd:F7984_06650 or dwd:DSCW_59060 or ast:Asulf_00050 or rer:RER_50700 or bst:GYO_2223 or hli:HLI_01845 or bcl:ABC3620 or hmn:HM131_08080 or hmn:HM131_06285 or hhd:HBHAL_4186 or ain:Acin_1622 or cthi:THC_0500 or vne:CFK40_05090 | -
Beta-Ketoacyl-Acp Synthetase | Dodecanoyl-ACP + Malonyl-acyl-carrierprotein- <-> CO2 + 3-oxotetradecanoyl-acp + ACP | cytosol | 2.3.1.179, 2.3.1.180, 2.3.1.41 | hli:HLI_04995 | -
3-Oxo-Meristoyl-[Acyl-Carrier Protein] Reductase | HMA + NADP <-> 3-oxotetradecanoyl-acp + NADPH | cytosol | 1.1.1.100, 2.3.1.85, 2.3.1.86 | hmn:HM131_11585 or lfa:LFA_3654 or cace:CACET_c20630 or spoa:EQM13_17665 or mxa:MXAN_6399 or hmn:HM131_19880 or asp:AOR13_2474 or bprs:CK3_19210 or dwd:DSCW_59070 or prd:F7984_06650 or dwd:DSCW_59060 or ast:Asulf_00050 or rer:RER_50700 or bst:GYO_2223 or hli:HLI_01845 or bcl:ABC3620 or hmn:HM131_08080 or hmn:HM131_06285 or hhd:HBHAL_4186 or ain:Acin_1622 or cthi:THC_0500 or vne:CFK40_05090 | -
3-oxo-octanoyl-[acyl-carrier protein] synthase | H+ + Hexanoyl-ACP + Malonyl-acyl-carrierprotein- <-> CO2 + 3-oxooctanoyl-acp + ACP | cytosol | 2.3.1.179, 2.3.1.180, 2.3.1.41 | hli:HLI_04995 | -
(3R)-3-Hydroxyoctanoyl-[acyl-carrier-protein]:NADP+ oxidoreductase | (R)-3-Hydroxyoctanoyl-[acyl-carrier protein] + NADP <-> 3-oxooctanoyl-acp + NADPH + H+ | cytosol | 1.1.1.100, 2.3.1.85, 2.3.1.86 | hmn:HM131_11585 or lfa:LFA_3654 or cace:CACET_c20630 or spoa:EQM13_17665 or mxa:MXAN_6399 or hmn:HM131_19880 or asp:AOR13_2474 or bprs:CK3_19210 or dwd:DSCW_59070 or prd:F7984_06650 or dwd:DSCW_59060 or ast:Asulf_00050 or rer:RER_50700 or bst:GYO_2223 or hli:HLI_01845 or bcl:ABC3620 or hmn:HM131_08080 or hmn:HM131_06285 or hhd:HBHAL_4186 or ain:Acin_1622 or cthi:THC_0500 or vne:CFK40_05090 | -
Acetoacetyl-[Acyl-Carrier Protein] Synthase | Acetyl-ACP + Malonyl-acyl-carrierprotein- <-> CO2 + Acetoacetyl-ACP + ACP | cytosol | 2.3.1.179, 2.3.1.180, 2.3.1.41 | hli:HLI_04995 | -
(3R)-3-Hydroxybutanoyl-[acyl-carrier protein]:NADP+ oxidoreductase | (R)-3-Hydroxybutanoyl-[acyl-carrier protein] + NADP <-> Acetoacetyl-ACP + NADPH | cytosol | 1.1.1.100, 2.3.1.85, 2.3.1.86 | hmn:HM131_11585 or lfa:LFA_3654 or cace:CACET_c20630 or spoa:EQM13_17665 or mxa:MXAN_6399 or hmn:HM131_19880 or asp:AOR13_2474 or bprs:CK3_19210 or dwd:DSCW_59070 or prd:F7984_06650 or dwd:DSCW_59060 or ast:Asulf_00050 or rer:RER_50700 or bst:GYO_2223 or hli:HLI_01845 or bcl:ABC3620 or hmn:HM131_08080 or hmn:HM131_06285 or hhd:HBHAL_4186 or ain:Acin_1622 or cthi:THC_0500 or vne:CFK40_05090 | -
3-oxo-dodecanoyl-[acyl-carrier protein] synthase | Decanoyl-ACP + Malonyl-acyl-carrierprotein- <-> CO2 + 3-oxododecanoyl-acp + ACP | cytosol | 2.3.1.179, 2.3.1.180, 2.3.1.41 | hli:HLI_04995 | -
3-Oxo-Dodecanoyl-[Acyl-Carrier Protein] Reductase | D-3-Hydroxydodecanoyl-[acp] + NADP <-> 3-oxododecanoyl-acp + NADPH | cytosol | 1.1.1.100, 2.3.1.85, 2.3.1.86 | hmn:HM131_11585 or lfa:LFA_3654 or cace:CACET_c20630 or spoa:EQM13_17665 or mxa:MXAN_6399 or hmn:HM131_19880 or asp:AOR13_2474 or bprs:CK3_19210 or dwd:DSCW_59070 or prd:F7984_06650 or dwd:DSCW_59060 or ast:Asulf_00050 or rer:RER_50700 or bst:GYO_2223 or hli:HLI_01845 or bcl:ABC3620 or hmn:HM131_08080 or hmn:HM131_06285 or hhd:HBHAL_4186 or ain:Acin_1622 or cthi:THC_0500 or vne:CFK40_05090 | -
3-Oxoacyl-[Acyl-Carrier-Protein] Synthase Homolog | H+ + hexadecanoyl-acp + Malonyl-acyl-carrierprotein- <-> 3-Oxostearoyl-[acp] + CO2 + ACP | cytosol | 2.3.1.-, 2.3.1.179, 2.3.1.41 | hli:HLI_04995 | -
C-acyltransferase(decarboxylating, oxoacyl- and enoyl-reducing) | Myristoyl-ACP + NAD <-> (2E)-Tetradecenoyl-[acp] + NADH + 2 H+ | cytosol | 1.3.1.9, 2.3.1.86 | ptb:DER53_14755 or paen:P40081_04715 or hhd:HBHAL_2345 or hli:HLI_07120 or sez:Sez_0408 | -
C-acyltransferase(decarboxylating, oxoacyl- and enoyl-reducing and | NADP + Myristoyl-ACP <-> NADPH + 2 H+ + (2E)-Tetradecenoyl-[acp] | cytosol | 1.3.1.10, 2.3.1.85 | hhd:HBHAL_2345 or hli:HLI_07120 | -
Fatty-Acid Synthase | HMA <-> H2O + (2E)-Tetradecenoyl-[acp] | cytosol | 2.3.1.85, 2.3.1.86, 4.2.1.59 | hli:HLI_14570 | -
Acyl-Coenzyme A Ligase | Palmitate + ATP + CoA -> Palmitoyl-CoA + PPi + AMP + H+ | cytosol | 6.2.1.3 | hli:HLI_18165 or bli:BL01325 or eyy:EGYY_03190 or bcl:ABC3618 or dov:DSCO28_17740 or gmc:GY4MC1_2558 or pih:UB51_18945 or vne:CFK40_14350 or hli:HLI_15815 or hmn:HM131_05630 or meku:HUW50_13110 or hmn:HM131_15000 or reu:Reut_B4155 or bgm:CAL15_20670 | -
ACCOACr | ATP + Acetyl-CoA + H2CO3 -> ADP + Phosphate + H+ + Malonyl-CoA | cytosol | 6.4.1.2 | hhd:HBHAL_3764 or hli:HLI_01055 or hhd:HBHAL_3481 or hmn:HM131_11170 or hmn:HM131_08165 or hhd:HBHAL_3480 | -
Fatty-Acid Synthase | (R)-3-Hydroxyoctanoyl-[acyl-carrier protein] <-> H2O + (2E)-Octenoyl-[acp] | cytosol | 2.3.1.85, 2.3.1.86, 4.2.1.58 | hli:HLI_14570 | -
Trans Oct-2-Enoyl-[Acp] Reductase | Octanoyl-ACP + NAD <-> (2E)-Octenoyl-[acp] + NADH + H+ | cytosol | 1.3.1.9, 2.3.1.86 | ptb:DER53_14755 or paen:P40081_04715 or hhd:HBHAL_2345 or hli:HLI_07120 or sez:Sez_0408 | -
Enoyl-[Acyl-Carrier-Protein] Reductase (Nadph) (N-C8:0) | NADPH + H+ + (2E)-Octenoyl-[acp] <-> NADP + Octanoyl-ACP | cytosol | 1.3.1.10, 1.3.1.39, 2.3.1.85 | hhd:HBHAL_2345 or hli:HLI_07120 | -
Fatty-Acid Synthase | D-3-Hydroxyhexanoyl-[acp] <-> H2O + (2E)-Hexenoyl-[acp] | cytosol | 2.3.1.85, 2.3.1.86, 4.2.1.58 | hli:HLI_14570 | -
Trans Hex-2-Enoyl-[Acp]-Reductase | Hexanoyl-ACP + NAD <-> (2E)-Hexenoyl-[acp] + NADH + H+ | cytosol | 1.3.1.9, 2.3.1.86 | ptb:DER53_14755 or paen:P40081_04715 or hhd:HBHAL_2345 or hli:HLI_07120 or sez:Sez_0408 | -
Enoyl-[Acyl-Carrier-Protein] Reductase (Nadph) (N-C6:0) | NADPH + H+ + (2E)-Hexenoyl-[acp] <-> NADP + Hexanoyl-ACP | cytosol | 1.3.1.10, 1.3.1.39, 2.3.1.85 | hhd:HBHAL_2345 or hli:HLI_07120 | -
Fatty-Acid Synthase | (R)-3-Hydroxydecanoyl-[acyl-carrier protein] <-> H2O + H+ + (2E)-Decenoyl-[acp] | cytosol | 2.3.1.85, 2.3.1.86, 4.2.1.58 | hli:HLI_14570 | -
2enoyl-acp reductase (c10:0) | Decanoyl-ACP + NAD <-> (2E)-Decenoyl-[acp] + NADH + 2 H+ | cytosol | 1.3.1.9, 2.3.1.86 | ptb:DER53_14755 or paen:P40081_04715 or hhd:HBHAL_2345 or hli:HLI_07120 or sez:Sez_0408 | -
Enoyl-[Acyl-Carrier-Protein] Reductase (Nadph) (N-C10:0) | NADPH + 2 H+ + (2E)-Decenoyl-[acp] <-> NADP + Decanoyl-ACP | cytosol | 1.3.1.10, 2.3.1.85 | hhd:HBHAL_2345 or hli:HLI_07120 | -
Crotonoyl-[Acyl-Carrier-Protein] Hydratase | (R)-3-Hydroxybutanoyl-[acyl-carrier protein] <-> H2O + But-2-enoyl-[acyl-carrier protein] | cytosol | 4.2.1.58 | hli:HLI_14570 | -
2enoyl-acp reductase (c4:0) | Butyryl-ACP + NAD <-> But-2-enoyl-[acyl-carrier protein] + NADH + 2 H+ | cytosol | 1.3.1.9, 2.3.1.86 | ptb:DER53_14755 or paen:P40081_04715 or hhd:HBHAL_2345 or hli:HLI_07120 or sez:Sez_0408 | -
Enoyl-[Acyl-Carrier-Protein] Reductase (Nadph) (N-C4:0) | NADPH + 2 H+ + But-2-enoyl-[acyl-carrier protein] <-> NADP + Butyryl-ACP | cytosol | 1.3.1.10 | hhd:HBHAL_2345 or hli:HLI_07120 | -
Fatty-Acid Synthase | D-3-Hydroxydodecanoyl-[acp] <-> H2O + (2E)-Dodecenoyl-[acp] | cytosol | 2.3.1.85, 2.3.1.86, 4.2.1.58 | hli:HLI_14570 | -
Trans Dodec-2-Enoyl-[Acp] Reductase | Dodecanoyl-ACP + NAD <-> (2E)-Dodecenoyl-[acp] + NADH + 2 H+ | cytosol | 1.3.1.9, 2.3.1.86 | ptb:DER53_14755 or paen:P40081_04715 or hhd:HBHAL_2345 or hli:HLI_07120 or sez:Sez_0408 | -
Enoyl-[Acyl-Carrier-Protein] Reductase (Nadph) (N-C12:0) | NADPH + 2 H+ + (2E)-Dodecenoyl-[acp] <-> NADP + Dodecanoyl-ACP | cytosol | 1.3.1.10, 1.3.1.39, 2.3.1.85 | hhd:HBHAL_2345 or hli:HLI_07120 | -
Fatty-Acid Synthase | 2 H+ + R-3-hydroxypalmitoyl-acyl-carrierprotein- <-> H2O + (2E)-Hexadecenoyl-[acp] | cytosol | 2.3.1.85, 2.3.1.86, 4.2.1.61 | hli:HLI_14570 | -
2enoyl-acp reductase (c16:0) | hexadecanoyl-acp + NAD <-> (2E)-Hexadecenoyl-[acp] + NADH + H+ | cytosol | 1.3.1.9, 2.3.1.86 | ptb:DER53_14755 or paen:P40081_04715 or hhd:HBHAL_2345 or hli:HLI_07120 or sez:Sez_0408 | -
Hexadecanoyl-[Acyl-Carrier Protein:Malonyl-Coa | NADPH + H+ + (2E)-Hexadecenoyl-[acp] <-> NADP + hexadecanoyl-acp | cytosol | 1.3.1.10, 2.3.1.85 | hhd:HBHAL_2345 or hli:HLI_07120 | -

Genes: hmn:HM131_11585, lfa:LFA_3654, cace:CACET_c20630, spoa:EQM13_17665, mxa:MXAN_6399, hmn:HM131_19880, asp:AOR13_2474, bprs:CK3_19210, dwd:DSCW_59070, prd:F7984_06650, dwd:DSCW_59060, ast:Asulf_00050, rer:RER_50700, bst:GYO_2223, hli:HLI_01845, bcl:ABC3620, hmn:HM131_08080, hmn:HM131_06285, hhd:HBHAL_4186, ain:Acin_1622, cthi:THC_0500, vne:CFK40_05090, hli:HLI_01850, ptb:DER53_14755, paen:P40081_04715, hhd:HBHAL_2345, hli:HLI_07120, sez:Sez_0408, hli:HLI_18165, bli:BL01325, eyy:EGYY_03190, bcl:ABC3618, dov:DSCO28_17740, gmc:GY4MC1_2558, pih:UB51_18945, vne:CFK40_14350, hli:HLI_15815, hmn:HM131_05630, meku:HUW50_13110, hmn:HM131_15000, reu:Reut_B4155, bgm:CAL15_20670, hhd:HBHAL_3764, hli:HLI_01055, hhd:HBHAL_3481, hmn:HM131_11170, hmn:HM131_08165, hhd:HBHAL_3480, hli:HLI_14570, hli:HLI_04995

Subsystem: Fatty acid biosynthesis